Glutathione metabolism in Indibacter alkaliphilus LW1

Class: Sulfur metabolism. Proteins placed by automatic annotation (unreviewed entries).

Member: gamma-glutamyltransferase (EC 2.3.2.2); glutathione gamma-glutamate hydrolase (EC 3.4.19.13). Genes: A33Q_1267 (S2E8K3)
  an N-terminal (5-L-glutamyl)-[peptide] + an alpha-amino acid = 5-L-glutamyl amino acid + an N-terminal L-alpha-aminoacyl-[peptide] [RHEA:23904]
  an S-substituted glutathione + H2O = an S-substituted L-cysteinylglycine + L-glutamate [RHEA:59468]
  glutathione + H2O = L-cysteinylglycine + L-glutamate [RHEA:28807]
